Organism: Chrysolophus pictus. Proteins placed by automatic annotation (unreviewed entries).

Member: non-specific serine/threonine protein kinase (EC 2.7.11.1). Genes: ENSCPIG00010011044.1 (A0A8C3LQN2)
  L-seryl-[protein] + ATP = O-phospho-L-seryl-[protein] + ADP + H(+) [RHEA:17989]
  L-threonyl-[protein] + ATP = O-phospho-L-threonyl-[protein] + ADP + H(+) [RHEA:46608]
Member: small monomeric GTPase (EC 3.6.5.2). Genes: ENSCPIG00010013795.1 (A0A8C3M321)
  GTP + H2O = GDP + phosphate + H(+) [RHEA:19669]
Other members. Genes: ENSCPIG00010000478.1 (A0A8C3KV91), ENSCPIG00010000893.1 (A0A8C3KVD7), ENSCPIG00010001252.1 (A0A8C3KWC2), ENSCPIG00010000993.1 (A0A8C3KX85), ENSCPIG00010001905.1 (A0A8C3KY71), ENSCPIG00010000594.1 (A0A8C3KZ26), ENSCPIG00010002274.1 (A0A8C3KZL0), ENSCPIG00010002601.1 (A0A8C3L070), ENSCPIG00010002129.1 (A0A8C3L096), ENSCPIG00010001446.1 (A0A8C3L0Z2), ENSCPIG00010000576.1 (A0A8C3L1I0), ENSCPIG00010003178.1 (A0A8C3L294), ENSCPIG00010001827.1 (A0A8C3L2B6), ENSCPIG00010003206.1 (A0A8C3L2F5), ENSCPIG00010002982.1 (A0A8C3L2Q3), ENSCPIG00010003163.1 (A0A8C3L321), ENSCPIG00010003486.1 (A0A8C3L3A8), ENSCPIG00010002422.1 (A0A8C3L419), ENSCPIG00010004116.1 (A0A8C3L5F3), ENSCPIG00010004167.1 (A0A8C3L5I5), ENSCPIG00010004409.1 (A0A8C3L638), ENSCPIG00010004543.1 (A0A8C3L6R7), ENSCPIG00010004896.1 (A0A8C3L7H0), ENSCPIG00010004775.1 (A0A8C3L819), ENSCPIG00010004897.1 (A0A8C3L860), ENSCPIG00010005127.1 (A0A8C3L8A3), ENSCPIG00010005180.1 (A0A8C3L8G2), ENSCPIG00010005333.1 (A0A8C3L989), ENSCPIG00010005472.1 (A0A8C3L9Q8), ENSCPIG00010006070.1 (A0A8C3LB14), ENSCPIG00010006381.1 (A0A8C3LC37), ENSCPIG00010005063.1 (A0A8C3LCM1), ENSCPIG00010006947.1 (A0A8C3LDQ8), ENSCPIG00010006881.1 (A0A8C3LE04), ENSCPIG00010006856.1 (A0A8C3LE05), ENSCPIG00010007202.1 (A0A8C3LEU3), ENSCPIG00010007278.1 (A0A8C3LF51), ENSCPIG00010006897.1 (A0A8C3LFN3), ENSCPIG00010007499.1 (A0A8C3LFW4), ENSCPIG00010006463.1 (A0A8C3LGP2), ENSCPIG00010006476.1 (A0A8C3LGW8), ENSCPIG00010007271.1 (A0A8C3LGY3), ENSCPIG00010007842.1 (A0A8C3LH73), ENSCPIG00010008144.1 (A0A8C3LHK9), ENSCPIG00010005800.1 (A0A8C3LHW5), ENSCPIG00010007835.1 (A0A8C3LIX3), ENSCPIG00010007861.1 (A0A8C3LIZ2), ENSCPIG00010008604.1 (A0A8C3LJA5), ENSCPIG00010008830.1 (A0A8C3LJM0), ENSCPIG00010006556.1 (A0A8C3LK64), ENSCPIG00010008347.1 (A0A8C3LKD5), ENSCPIG00010008898.1 (A0A8C3LKM0), ENSCPIG00010009348.1 (A0A8C3LL27), ENSCPIG00010009417.1 (A0A8C3LLU3), ENSCPIG00010009452.1 (A0A8C3LLV3), ENSCPIG00010009810.1 (A0A8C3LM88), ENSCPIG00010010000.1 (A0A8C3LMS9), ENSCPIG00010010010.1 (A0A8C3LMT7), ENSCPIG00010009906.1 (A0A8C3LMY8), ENSCPIG00010009764.1 (A0A8C3LN70), ENSCPIG00010008602.1 (A0A8C3LNH2), ENSCPIG00010010353.1 (A0A8C3LNS8), ENSCPIG00010010483.1 (A0A8C3LQ41), ENSCPIG00010009987.1 (A0A8C3LQ65), ENSCPIG00010009301.1 (A0A8C3LQS5), ENSCPIG00010011337.1 (A0A8C3LRS5), ENSCPIG00010011594.1 (A0A8C3LSA2), ENSCPIG00010012077.1 (A0A8C3LTK6), ENSCPIG00010009734.1 (A0A8C3LUI9), ENSCPIG00010012552.1 (A0A8C3LUU6), ENSCPIG00010010806.1 (A0A8C3LUZ2), ENSCPIG00010012752.1 (A0A8C3LV86), ENSCPIG00010012761.1 (A0A8C3LVB9), ENSCPIG00010012661.1 (A0A8C3LVH7), ENSCPIG00010013049.1 (A0A8C3LWF8), ENSCPIG00010013564.1 (A0A8C3LXT0), ENSCPIG00010013774.1 (A0A8C3LYH7), ENSCPIG00010013820.1 (A0A8C3LYZ4), ENSCPIG00010013964.1 (A0A8C3LZ23), ENSCPIG00010014022.1 (A0A8C3LZ83), ENSCPIG00010014136.1 (A0A8C3LZF9), ENSCPIG00010014087.1 (A0A8C3LZH8), ENSCPIG00010013709.1 (A0A8C3LZK8), ENSCPIG00010012725.1 (A0A8C3LZS6), ENSCPIG00010014463.1 (A0A8C3M0K8), ENSCPIG00010014724.1 (A0A8C3M147), ENSCPIG00010014870.1 (A0A8C3M1L9), ENSCPIG00010014982.1 (A0A8C3M2D5), ENSCPIG00010014177.1 (A0A8C3M434), ENSCPIG00010014620.1 (A0A8C3M5B5), ENSCPIG00010014645.1 (A0A8C3M8B4), ENSCPIG00010000623.1 (A0A8C3PUZ8), ENSCPIG00010002257.1 (A0A8C3PW01), ENSCPIG00010003065.1 (A0A8C3PW54), ENSCPIG00010003229.1 (A0A8C3PWM3), ENSCPIG00010004904.1 (A0A8C3PX76), ENSCPIG00010007268.1 (A0A8C3PYM7), ENSCPIG00010007972.1 (A0A8C3PZ34), ENSCPIG00010007808.1 (A0A8C3PZH9), ENSCPIG00010008321.1 (A0A8C3PZS6), ENSCPIG00010009622.1 (A0A8C3Q0J5), ENSCPIG00010009885.1 (A0A8C3Q0N8), ENSCPIG00010010362.1 (A0A8C3Q0Y4), ENSCPIG00010011975.1 (A0A8C3Q1B9), ENSCPIG00010012217.1 (A0A8C3Q1Z5), ENSCPIG00010012916.1 (A0A8C3Q2D9), ENSCPIG00010013419.1 (A0A8C3Q2P8)

Pathway: protein ubiquitination (protein modification) in Chrysolophus pictus.
